A KEGG organism pathway
Organism: Vibrio anguillarum NB10 (Prokaryotes > Bacteria > other Gammaproteobacteria > Vibrio)
Projected from a reference pathway through KEGG orthologs, so not all of it need apply to this organism.

Genes:
recJ (VANGNB10_cI0479): single-stranded-DNA-specific exonuclease RecJ [K07462; EC 3.1.-.-]
ssb (VANGNB10_cI0275): single-stranded DNA-binding protein [K03111]
recF (VANGNB10_cI0012): DNA replication and repair protein RecF [K03629]
recO (VANGNB10_cI2219c): DNA repair protein RecO (recombination protein O) [K03584]
recR (VANGNB10_cI0930): Recombination protein RecR [K06187]
recA (VANGNB10_cI0448): protein RecA (recombinase A) [K03553]
polA (VANGNB10_cI2650c): DNA polymerase I [K02335; EC 2.7.7.7]
ruvA (VANGNB10_cI1674c): Holliday junction ATP-dependent DNA helicase RuvA [K03550]
ruvB (VANGNB10_cI1673c): Holliday junction ATP-dependent DNA helicase RuvB [K03551; EC 5.6.2.4]
ruvC (VANGNB10_cI1675c): crossover junction endodeoxyribonuclease RuvC [K01159; EC 3.1.21.10]
recG (VANGNB10_cI0185c): ATP-dependent DNA helicase RecG [K03655; EC 5.6.2.4]
recB (VANGNB10_cI2100c): DNA helcase, exodeoxyribonuclease V (beta subunit) [K03582; EC 3.1.11.5]
recC (VANGNB10_cI2101c): Exodeoxyribonuclease V gamma chain [K03583; EC 3.1.11.5]
VANGNB10_cII0583: putative uncharacterized protein [K03581; EC 3.1.11.5]
recD (VANGNB10_cI2099c): Exodeoxyribonuclease V alpha chain [K03581; EC 3.1.11.5]
dnaE (VANGNB10_cI2032c): DNA polymerase III, alpha chain [K02337; EC 2.7.7.7]
dnaN (VANGNB10_cI0011): DNA polymerase III subunit beta-subunit [K02338; EC 2.7.7.7]
dnaZX (VANGNB10_cI0928): DNA polymerase III, gamma/tau subunits [K02343; EC 2.7.7.7]
holA (VANGNB10_cI0829c): DNA polymerase III subunit delta [K02340; EC 2.7.7.7]
VANGNB10_cI1828c: DNA polymerase III, delta prime subunit [K02341; EC 2.7.7.7]
dnaQ (VANGNB10_cI2020c): DNA polymerase III, subunit epsilon [K02342; EC 2.7.7.7]
VANGNB10_cI1353c: Putative DNA polymerase III, epsilon subunit [K02342; EC 2.7.7.7]
VANGNB10_cII0418c: putative exonuclease [K02342; EC 2.7.7.7]
VANGNB10_cI1415: putative exonuclease [K02342; EC 2.7.7.7]
VANGNB10_cI2462: Putative DNA polymerase III, epsilon subunit [K02342; EC 2.7.7.7]
VANGNB10_cII0004: putative uncharacterized protein [K02345; EC 2.7.7.7]
holC (VANGNB10_cI2257): DNA polymerase III subunit chi [K02339; EC 2.7.7.7]
VANGNB10_cI0555: DNA polymerase III, psi subunit [K02344; EC 2.7.7.7]
priA (VANGNB10_cI2428c): primosomal protein N' [K04066; EC 5.6.2.4]
priB (VANGNB10_cI0246): primosomal replication protein N [K02686]
priC? (VANGNB10_cI1684): Primosomal replication protein N'' [K04067]

The pathway described above: Homologous recombination - Vibrio anguillarum NB10
KEGG pathway vau03440
Class: Genetic Information Processing > Replication and repair

Homologous recombination (HR) is essential for the accurate repair of DNA double-strand breaks (DSBs), potentially lethal lesions. HR takes place in the late S-G2 phase of the cell cycle and involves the generation of a single-stranded region of DNA, followed by strand invasion, formation of a Holliday junction, DNA synthesis using the intact strand as a template, branch migration and resolution. It is investigated that RecA/Rad51 family proteins play a central role. The breast cancer susceptibility protein Brca2 and the RecQ helicase BLM (Bloom syndrome mutated) are tumor suppressors that maintain genome integrity, at least in part, through HR.
